LOC_Os01g46870 targets (part 1 of 3)
Oryza sativa Japonica Group, PlantRegMap

Family: ERF
Method: promoter motif matches that lie in conserved elements or pass the FunTFBS conservation filter

Targets with a functional binding site (FunTFBS) (1351):
LOC_Os07g46420 LOC_Os02g01920 LOC_Os07g33570 LOC_Os12g03090 LOC_Os04g29380 LOC_Os08g06270 LOC_Os11g07620 LOC_Os11g11600 LOC_Os08g44480 LOC_Os09g37570 LOC_Os09g02470 LOC_Os03g19470 LOC_Os01g10340 LOC_Os06g01810 LOC_Os01g05510 LOC_Os02g48910 LOC_Os01g46590 LOC_Os01g05050 LOC_Os12g13460 LOC_Os07g10180 LOC_Os11g03180 LOC_Os06g07580 LOC_Os01g53840 LOC_Os02g15570 LOC_Os08g01130
LOC_Os07g01730 LOC_Os09g36530 LOC_Os01g44394 LOC_Os11g37010 LOC_Os02g48160 LOC_Os03g53720 LOC_Os12g07680 LOC_Os12g24240 LOC_Os03g39370 LOC_Os01g32964 LOC_Os04g55220 LOC_Os09g07040 LOC_Os10g35580 LOC_Os07g14750 LOC_Os07g46540 LOC_Os08g03579 LOC_Os06g45510 LOC_Os02g44599 LOC_Os12g41880 LOC_Os02g35950 LOC_Os04g24950 LOC_Os02g05720 LOC_Os03g07840 LOC_Os12g09600 LOC_Os02g50290
LOC_Os07g41140 LOC_Os05g02050 LOC_Os11g31820 LOC_Os12g03094 LOC_Os03g30400 LOC_Os08g13690 LOC_Os04g12790 LOC_Os03g26500 LOC_Os02g55110 LOC_Os02g12230 LOC_Os01g54020 LOC_Os01g73160 LOC_Os03g10340 LOC_Os06g14180 LOC_Os01g08700 LOC_Os11g35830 LOC_Os05g22370 LOC_Os06g04830 LOC_Os04g09330 LOC_Os06g21330 LOC_Os05g32220 LOC_Os12g07870 LOC_Os07g17390 LOC_Os07g39320 LOC_Os03g63490
LOC_Os06g04660 LOC_Os08g19310 LOC_Os03g15560 LOC_Os08g12320 LOC_Os03g42020 LOC_Os10g25770 LOC_Os12g39080 LOC_Os11g31800 LOC_Os02g53835 LOC_Os05g42110 LOC_Os04g38540 LOC_Os02g40410 LOC_Os03g04390 LOC_Os05g49660 LOC_Os09g26780 LOC_Os07g41420 LOC_Os11g32990 LOC_Os04g52340 LOC_Os03g51670 LOC_Os01g20190 LOC_Os08g07300 LOC_Os07g45290 LOC_Os10g42500 LOC_Os03g03470 LOC_Os12g43730
LOC_Os02g58220 LOC_Os05g24090 LOC_Os06g09630 LOC_Os10g26630 LOC_Os07g22840 LOC_Os09g12210 LOC_Os07g33050 LOC_Os12g32050 LOC_Os03g06980 LOC_Os04g04310 LOC_Os06g49440 LOC_Os04g18110 LOC_Os12g03270 LOC_Os09g38740 LOC_Os02g08380 LOC_Os06g04290 LOC_Os10g43030 LOC_Os09g35960 LOC_Os05g13804 LOC_Os04g10214 LOC_Os09g33540 LOC_Os08g34249 LOC_Os03g52794 LOC_Os02g21050 LOC_Os05g34770
LOC_Os05g40730 LOC_Os05g05320 LOC_Os02g57340 LOC_Os07g36890 LOC_Os03g18370 LOC_Os07g01170 LOC_Os02g18490 LOC_Os04g52740 LOC_Os09g04220 LOC_Os04g32150 LOC_Os06g14490 LOC_Os10g39900 LOC_Os10g38040 LOC_Os02g10630 LOC_Os02g14150 LOC_Os05g44550 LOC_Os06g36710 LOC_Os11g06370 LOC_Os09g18010 LOC_Os01g72930 LOC_Os01g13960 LOC_Os06g22394 LOC_Os04g56350 LOC_Os03g59460 LOC_Os08g02400
LOC_Os02g51410 LOC_Os05g28190 LOC_Os02g33260 LOC_Os10g33980 LOC_Os06g20420 LOC_Os09g39390 LOC_Os09g25370 LOC_Os10g32348 LOC_Os10g25220 LOC_Os03g18840 LOC_Os03g01620 LOC_Os05g05810 LOC_Os06g10440 LOC_Os05g46300 LOC_Os03g26229 LOC_Os01g36100 LOC_Os01g72090 LOC_Os04g33710 LOC_Os02g46200 LOC_Os09g12620 LOC_Os03g18090 LOC_Os03g57760 LOC_Os05g48320 LOC_Os01g72590 LOC_Os05g19520
LOC_Os03g12960 LOC_Os02g49620 LOC_Os07g10300 LOC_Os05g38780 LOC_Os08g31080 LOC_Os02g33000 LOC_Os12g08820 LOC_Os01g41410 LOC_Os07g29200 LOC_Os06g45060 LOC_Os09g07390 LOC_Os03g18220 LOC_Os05g51119 LOC_Os05g45580 LOC_Os03g47252 LOC_Os05g34300 LOC_Os02g58510 LOC_Os01g21585 LOC_Os03g39380 LOC_Os04g53490 LOC_Os12g30190 LOC_Os09g27190 LOC_Os03g26080 LOC_Os01g73110 LOC_Os01g07340
LOC_Os12g07200 LOC_Os03g03110 LOC_Os02g14640 LOC_Os12g41634 LOC_Os03g29470 LOC_Os01g06290 LOC_Os04g58055 LOC_Os05g09580 LOC_Os01g09670 LOC_Os05g35900 LOC_Os12g06090 LOC_Os01g12464 LOC_Os08g31210 LOC_Os03g50364 LOC_Os05g14310 LOC_Os05g24390 LOC_Os09g04480 LOC_Os06g45360 LOC_Os02g53520 LOC_Os03g07800 LOC_Os11g36570 LOC_Os04g47950 LOC_Os08g33820 LOC_Os01g61540 LOC_Os06g20310
LOC_Os02g56565 LOC_Os11g08940 LOC_Os05g17050 LOC_Os03g02420 LOC_Os06g39510 LOC_Os09g31458 LOC_Os02g02750 LOC_Os06g03676 LOC_Os04g20290 LOC_Os03g25250 LOC_Os04g23210 LOC_Os05g03070 LOC_Os06g08520 LOC_Os02g49680 LOC_Os07g06100 LOC_Os01g12460 LOC_Os12g35270 LOC_Os07g23460 LOC_Os06g11790 LOC_Os01g59090 LOC_Os10g32780 LOC_Os12g37400 LOC_Os03g17670 LOC_Os07g36510 LOC_Os07g16210
LOC_Os12g04860 LOC_Os01g58550 LOC_Os10g25260 LOC_Os12g01940 LOC_Os01g68400 LOC_Os05g06014 LOC_Os03g05160 LOC_Os07g36400 LOC_Os06g34540 LOC_Os07g07620 LOC_Os03g08810 LOC_Os09g38060 LOC_Os04g15780 LOC_Os08g02340 LOC_Os09g33870 LOC_Os08g42910 LOC_Os11g04295 LOC_Os05g04830 LOC_Os03g43900 LOC_Os03g11720 LOC_Os07g33060 LOC_Os02g54520 LOC_Os08g44420 LOC_Os03g54860 LOC_Os04g30230
LOC_Os03g48850 LOC_Os01g12500 LOC_Os03g03140 LOC_Os08g05880 LOC_Os03g20350 LOC_Os04g28280 LOC_Os08g42760 LOC_Os04g52164 LOC_Os03g24170 LOC_Os04g10210 LOC_Os06g16680 LOC_Os11g14170 LOC_Os12g42060 LOC_Os08g40260 LOC_Os04g38850 LOC_Os01g12890 LOC_Os12g21860 LOC_Os07g42880 LOC_Os08g22354 LOC_Os08g14310 LOC_Os01g10940 LOC_Os09g21900 LOC_Os01g43170 LOC_Os04g23849 LOC_Os03g61600
LOC_Os01g07640 LOC_Os02g43870 LOC_Os08g35640 LOC_Os03g12900 LOC_Os06g02160 LOC_Os05g31420 LOC_Os10g41670 LOC_Os01g09560 LOC_Os03g07850 LOC_Os01g20060 LOC_Os11g02510 LOC_Os09g23690 LOC_Os04g26090 LOC_Os02g35110 LOC_Os09g38990 LOC_Os01g10780 LOC_Os12g09280 LOC_Os04g32760 LOC_Os04g37740 LOC_Os08g06070 LOC_Os01g18680 LOC_Os05g44330 LOC_Os06g09930 LOC_Os12g23990 LOC_Os01g10790
LOC_Os03g52780 LOC_Os02g38340 LOC_Os02g27740 LOC_Os10g22770 LOC_Os10g23940 LOC_Os03g58640 LOC_Os02g10020 LOC_Os09g09820 LOC_Os01g36600 LOC_Os02g10240 LOC_Os01g66400 LOC_Os02g03000 LOC_Os12g31370 LOC_Os08g25780 LOC_Os05g51754 LOC_Os09g25580 LOC_Os11g26420 LOC_Os01g16890 LOC_Os12g02790 LOC_Os04g59360 LOC_Os03g27360 LOC_Os08g41810 LOC_Os01g60480 LOC_Os11g43740 LOC_Os03g08630
LOC_Os11g47494 LOC_Os03g57130 LOC_Os04g01290 LOC_Os04g23710 LOC_Os04g42490 LOC_Os03g37460 LOC_Os02g36990 LOC_Os07g43500 LOC_Os07g30800 LOC_Os06g08320 LOC_Os10g31900 LOC_Os01g74610 LOC_Os03g37700 LOC_Os12g15560 LOC_Os11g13620 LOC_Os12g38550 LOC_Os04g56640 LOC_Os07g30220 LOC_Os09g14740 LOC_Os12g24480 LOC_Os10g13870 LOC_Os02g02180 LOC_Os06g22200 LOC_Os03g33230 LOC_Os10g05800
LOC_Os05g38490 LOC_Os02g32660 LOC_Os11g18630 LOC_Os06g49290 LOC_Os09g02070 LOC_Os07g33630 LOC_Os03g05460 LOC_Os03g34040 LOC_Os08g34258 LOC_Os05g41710 LOC_Os04g41300 LOC_Os06g28470 LOC_Os12g21798 LOC_Os01g67720 LOC_Os02g47140 LOC_Os09g07570 LOC_Os03g44780 LOC_Os06g44660 LOC_Os11g25360 LOC_Os01g60660 LOC_Os01g53720 LOC_Os11g10850 LOC_Os08g15090 ChrUn.fgenesh.gene.74 LOC_Os02g43519
LOC_Os03g57080 LOC_Os02g33860 LOC_Os08g32260 LOC_Os04g49920 LOC_Os11g06590 LOC_Os04g52180 LOC_Os03g05570 LOC_Os12g34360 LOC_Os05g46570 LOC_Os01g08550 LOC_Os07g46620 LOC_Os02g47930 LOC_Os05g14840 LOC_Os02g55150 LOC_Os02g50370 LOC_Os11g40500 LOC_Os01g05289 LOC_Os05g07050 LOC_Os01g03160 LOC_Os05g12490 LOC_Os04g58330 LOC_Os12g41720 LOC_Os12g07010 LOC_Os05g44916 LOC_Os01g25610
LOC_Os06g08510 LOC_Os04g33720 LOC_Os01g50120 LOC_Os10g29640 LOC_Os02g16600 LOC_Os03g53430 LOC_Os03g48600 LOC_Os01g04730 LOC_Os08g42390 LOC_Os01g72210 LOC_Os04g16190 LOC_Os06g20050 LOC_Os12g29480 LOC_Os01g72205 LOC_Os08g03820 LOC_Os01g11970 LOC_Os06g07270 LOC_Os12g41620 LOC_Os12g32380 LOC_Os12g06800 LOC_Os05g09460 LOC_Os10g02350 LOC_Os01g55730 LOC_Os03g41940 LOC_Os04g58480
LOC_Os04g56646 LOC_Os09g36420 LOC_Os11g38550 LOC_Os01g23180 LOC_Os01g49890 LOC_Os04g35480 LOC_Os10g08570 LOC_Os05g41910 LOC_Os03g30264 LOC_Os06g40120 LOC_Os01g21860 LOC_Os10g10860 LOC_Os08g09100 LOC_Os05g03420 LOC_Os09g26670 LOC_Os02g26840 LOC_Os12g01010 LOC_Os11g17480 LOC_Os01g29820 LOC_Os10g41810 LOC_Os01g71660 LOC_Os05g40490 LOC_Os01g73420 LOC_Os02g19040 LOC_Os12g35490
LOC_Os05g41120 LOC_Os04g39160 LOC_Os01g55094 LOC_Os05g43590 LOC_Os11g37640 LOC_Os07g44050 LOC_Os09g20560 LOC_Os09g36619 LOC_Os07g42540 LOC_Os02g03810 LOC_Os01g04910 LOC_Os06g11420 LOC_Os02g58630 LOC_Os02g26780 LOC_Os04g35250 LOC_Os10g28790 LOC_Os11g03400 LOC_Os05g13870 LOC_Os07g10720 LOC_Os10g19190 LOC_Os05g03560 LOC_Os09g34310 LOC_Os07g08530 LOC_Os03g24880 LOC_Os08g26860
LOC_Os09g12540 LOC_Os12g05370 LOC_Os01g23370 LOC_Os05g15600 LOC_Os07g40030 LOC_Os02g04260 LOC_Os02g04490 LOC_Os01g01580 LOC_Os07g37970 LOC_Os03g17780 LOC_Os11g01240 LOC_Os02g55770 LOC_Os06g10320 LOC_Os03g25190 LOC_Os06g20410 LOC_Os03g10960 LOC_Os10g20900 LOC_Os03g64080 LOC_Os06g07960 LOC_Os03g60750 LOC_Os03g53280 LOC_Os07g37790 LOC_Os11g03080 LOC_Os08g14130 LOC_Os02g07770
LOC_Os02g42700 LOC_Os03g41932 LOC_Os03g52310 LOC_Os02g04430 LOC_Os05g13790 LOC_Os03g46740 LOC_Os03g54220 LOC_Os03g63690 LOC_Os04g34050 LOC_Os12g38310 LOC_Os04g40040 LOC_Os03g16874 LOC_Os04g38980 LOC_Os01g31590 LOC_Os06g40990 LOC_Os12g34854 LOC_Os07g47780 LOC_Os09g36900 LOC_Os01g54260 LOC_Os03g19490 LOC_Os02g49130 LOC_Os02g57180 LOC_Os05g14990 LOC_Os03g50010 LOC_Os11g36620
LOC_Os04g28060 LOC_Os06g29700 LOC_Os01g12650 LOC_Os08g28020 LOC_Os01g06040 LOC_Os03g11400 LOC_Os05g31390 LOC_Os11g13830 LOC_Os07g37520 LOC_Os07g33330 LOC_Os03g50760 LOC_Os10g04880 LOC_Os07g42560 LOC_Os03g24890 LOC_Os08g17770 LOC_Os03g27260 LOC_Os12g21500 LOC_Os09g29350 LOC_Os08g42380 LOC_Os06g17130 LOC_Os04g40380 LOC_Os09g39180 LOC_Os12g09290 LOC_Os01g13100 LOC_Os04g43790
LOC_Os05g38210 LOC_Os05g46040 LOC_Os03g32580 LOC_Os12g37960 LOC_Os05g04850 LOC_Os12g27280 LOC_Os05g06250 LOC_Os08g05460 LOC_Os01g43860 LOC_Os04g09654 LOC_Os03g26440 LOC_Os04g53380 LOC_Os03g21070 LOC_Os11g05730 LOC_Os12g32930 LOC_Os10g02980 LOC_Os05g48670 LOC_Os10g31740 LOC_Os05g35360 LOC_Os02g28700 LOC_Os02g22070 LOC_Os02g17900 LOC_Os04g40420 LOC_Os02g30800 LOC_Os05g37884
LOC_Os08g20492 LOC_Os03g05020 LOC_Os05g30500 LOC_Os06g42824 LOC_Os06g07860 LOC_Os04g40130 LOC_Os03g21310 LOC_Os01g57480 LOC_Os03g48830 LOC_Os04g40740 LOC_Os03g47580 LOC_Os08g37310 LOC_Os09g32169 LOC_Os05g37940 LOC_Os08g37630 LOC_Os04g26210 LOC_Os05g34660 LOC_Os12g30940 LOC_Os11g27560 LOC_Os10g07460 LOC_Os07g01130 LOC_Os09g34880 LOC_Os05g27100 LOC_Os01g39250 LOC_Os04g18790
LOC_Os01g15800 LOC_Os10g32580 LOC_Os03g40180 LOC_Os03g03949 LOC_Os01g04130 LOC_Os05g49220 LOC_Os08g43200 LOC_Os12g25120 LOC_Os03g27340 LOC_Os08g02670 LOC_Os12g35390 LOC_Os11g22230 LOC_Os03g53510 LOC_Os03g50860 LOC_Os07g40310 LOC_Os11g14610 LOC_Os06g44370 LOC_Os05g07620 LOC_Os02g24205 LOC_Os03g08440 LOC_Os05g15370 LOC_Os12g41715 LOC_Os01g10350 LOC_Os06g04490 LOC_Os03g22180
LOC_Os01g42210 LOC_Os12g42044 LOC_Os03g24950 LOC_Os03g33819 LOC_Os09g22140 LOC_Os06g47100 LOC_Os10g10140 LOC_Os12g18750 LOC_Os07g18140 LOC_Os11g38150 LOC_Os09g07920 LOC_Os07g46720 LOC_Os06g06330 LOC_Os07g29560 LOC_Os03g16850 LOC_Os02g15130 LOC_Os04g16670 LOC_Os12g21880 LOC_Os02g02850 LOC_Os12g30540 LOC_Os06g15440 LOC_Os02g49360 LOC_Os10g26700 LOC_Os11g26840 LOC_Os01g68390
LOC_Os01g56120 LOC_Os11g01010 LOC_Os06g12000 LOC_Os07g28360 LOC_Os02g30450 LOC_Os05g35580 LOC_Os03g63700 LOC_Os10g33530 LOC_Os04g33840 LOC_Os01g20110 LOC_Os01g10480 LOC_Os04g55610 LOC_Os02g56980 LOC_Os08g33740 LOC_Os05g38870 LOC_Os06g48040 LOC_Os04g58380 LOC_Os06g22530 LOC_Os08g31180 LOC_Os06g06310 LOC_Os08g25470 LOC_Os06g43280 LOC_Os11g17290 LOC_Os07g38290 LOC_Os02g04950
LOC_Os07g39660 LOC_Os12g30730 LOC_Os03g19500 LOC_Os09g34910 LOC_Os01g10100 LOC_Os07g13870 LOC_Os12g43370 LOC_Os04g45280 LOC_Os10g42800 LOC_Os10g13380 LOC_Os05g28760 LOC_Os02g34950 LOC_Os08g36790 LOC_Os05g28960 LOC_Os02g58090 LOC_Os04g51120 LOC_Os11g42450 LOC_Os03g63540 LOC_Os11g26210 LOC_Os07g17900 LOC_Os07g41800 LOC_Os07g48330 LOC_Os01g13380 LOC_Os01g67134 LOC_Os01g46580
LOC_Os04g39270 LOC_Os04g29050 LOC_Os07g18130 LOC_Os01g09665 LOC_Os03g05980 LOC_Os08g40220 LOC_Os06g09400 LOC_Os11g27710 LOC_Os08g39480 LOC_Os11g42840 LOC_Os11g40140 LOC_Os04g48720 LOC_Os03g12230 LOC_Os04g02940 LOC_Os11g37080 LOC_Os09g32300 LOC_Os12g22790 LOC_Os02g45580 LOC_Os12g42170 LOC_Os01g35840 LOC_Os09g20530 LOC_Os01g40820 LOC_Os06g25240 LOC_Os03g57740 LOC_Os10g37850
LOC_Os03g15010 LOC_Os01g08770 LOC_Os03g26760 LOC_Os01g40830 LOC_Os03g41419 LOC_Os07g06060 LOC_Os02g15310 LOC_Os12g38860 LOC_Os10g34590 LOC_Os02g43830 LOC_Os05g37330 LOC_Os06g13090 LOC_Os01g33869 LOC_Os03g38980 LOC_Os06g49490 LOC_Os03g16870 LOC_Os02g42210 LOC_Os03g38990 LOC_Os03g10230 LOC_Os02g57590 LOC_Os08g03640 LOC_Os01g40980 LOC_Os09g32290 LOC_Os10g40190 LOC_Os03g05630
LOC_Os12g07990 LOC_Os02g04550 LOC_Os11g29360 LOC_Os12g02050 LOC_Os01g54390 LOC_Os05g35630 LOC_Os10g32740 LOC_Os07g43980 LOC_Os01g53630 LOC_Os03g03390 LOC_Os11g27390 LOC_Os09g29170 LOC_Os02g57980 LOC_Os12g36660 LOC_Os08g20440 LOC_Os02g04420 LOC_Os12g37110 LOC_Os04g35490 LOC_Os07g42670 LOC_Os12g22330 LOC_Os10g26380 LOC_Os04g42200 LOC_Os03g50940 LOC_Os02g12580 LOC_Os11g32390
LOC_Os08g11650 LOC_Os06g42710 LOC_Os11g17520 LOC_Os01g06910 LOC_Os05g31370 LOC_Os05g40820 LOC_Os03g55014 LOC_Os02g01340 LOC_Os01g74520 LOC_Os03g01900 LOC_Os02g43310 LOC_Os03g06160 LOC_Os10g10350 LOC_Os07g40510 LOC_Os02g10370 LOC_Os05g01480 LOC_Os08g27630 LOC_Os06g50090 LOC_Os02g04770 LOC_Os03g46750 LOC_Os02g18550 LOC_Os03g22880 LOC_Os01g09720 LOC_Os06g22440 LOC_Os03g26784
LOC_Os12g06520 LOC_Os10g27190 LOC_Os09g24320 LOC_Os02g42200 LOC_Os03g53920 LOC_Os11g47260 LOC_Os12g06510 LOC_Os06g40600 LOC_Os04g54630 LOC_Os08g03760 LOC_Os08g34960 LOC_Os07g48210 LOC_Os05g40720 LOC_Os01g59990 LOC_Os03g31790 LOC_Os05g40740 LOC_Os07g05160 LOC_Os09g39700 LOC_Os04g57140 LOC_Os12g41190 LOC_Os07g33954 LOC_Os02g02740 LOC_Os06g17140 ChrUn.fgenesh.gene.69 LOC_Os11g03840
LOC_Os06g13680 LOC_Os08g43640 LOC_Os01g42630 LOC_Os03g59650 LOC_Os08g11170 LOC_Os11g30300 LOC_Os02g17450 LOC_Os03g42040 LOC_Os06g37190 LOC_Os03g56080 LOC_Os02g34960 LOC_Os10g23204 LOC_Os11g19590 LOC_Os11g05930 LOC_Os06g09950 LOC_Os09g30210 LOC_Os05g39260 LOC_Os10g32070 LOC_Os12g37090 LOC_Os12g07240 LOC_Os11g32870 LOC_Os06g45220 LOC_Os05g10360 LOC_Os10g34180 LOC_Os02g49080
LOC_Os04g56810 LOC_Os07g44190 LOC_Os06g39550 LOC_Os06g02100 LOC_Os11g12590 LOC_Os08g33750 LOC_Os12g23830 LOC_Os01g46710 LOC_Os11g02660 LOC_Os12g13980 LOC_Os01g25600 LOC_Os12g02880 LOC_Os07g39900 LOC_Os01g55960 LOC_Os03g44890 LOC_Os10g33874 LOC_Os07g37700 LOC_Os04g42880 LOC_Os08g42920 LOC_Os03g06960 LOC_Os11g20270 LOC_Os03g11600 LOC_Os07g45300 LOC_Os05g12808 LOC_Os03g23020
LOC_Os02g03820 LOC_Os03g60780 LOC_Os10g04610 LOC_Os02g58500 LOC_Os01g12690 LOC_Os09g24500 LOC_Os01g58880 LOC_Os09g24690 LOC_Os10g27060 LOC_Os05g36380 LOC_Os06g50000 LOC_Os07g22900 LOC_Os10g17180 LOC_Os01g51634 LOC_Os06g45070 LOC_Os08g05810 LOC_Os04g22420 LOC_Os08g10470 LOC_Os12g05394 LOC_Os06g03790 LOC_Os11g43540 LOC_Os03g21660 LOC_Os06g04980 LOC_Os07g43060 LOC_Os07g22210
LOC_Os07g04240 LOC_Os06g32850 LOC_Os08g02904 LOC_Os01g54380 LOC_Os05g20129 LOC_Os03g51790 LOC_Os05g31290 LOC_Os10g27180 LOC_Os03g51040 LOC_Os01g11580 LOC_Os10g03220 LOC_Os08g09900 LOC_Os03g05580 LOC_Os03g48840 LOC_Os04g40340 LOC_Os02g14929 LOC_Os04g45650 LOC_Os02g51840 LOC_Os02g39180 LOC_Os02g51830 LOC_Os07g43604 LOC_Os03g48370 LOC_Os08g44280 LOC_Os08g33720 LOC_Os05g44950
LOC_Os07g14840 LOC_Os12g04880 LOC_Os01g67540 LOC_Os11g05400 LOC_Os04g45360 LOC_Os07g09710 LOC_Os05g25030 LOC_Os01g57370 LOC_Os12g38880 LOC_Os05g34640 LOC_Os06g08080 LOC_Os01g56590 LOC_Os07g08330 LOC_Os03g60740 LOC_Os02g54410 LOC_Os07g01470 LOC_Os01g53820 LOC_Os11g06670 LOC_Os10g02830 LOC_Os02g35600 LOC_Os02g52934 LOC_Os04g14340 LOC_Os03g40060 LOC_Os03g16440 LOC_Os04g51009
LOC_Os05g12440 LOC_Os08g37960 LOC_Os06g30390 LOC_Os12g32700 LOC_Os10g41850 LOC_Os10g41470 LOC_Os05g06960 LOC_Os09g28440 LOC_Os07g45260 LOC_Os06g08890 LOC_Os05g12020 LOC_Os08g04770 LOC_Os05g14100 LOC_Os03g23000 LOC_Os12g38450 LOC_Os04g11956 LOC_Os12g04710 LOC_Os02g57990 LOC_Os04g31010 LOC_Os03g36080 LOC_Os04g02100 LOC_Os08g40820 LOC_Os08g19850 LOC_Os07g28290 LOC_Os01g58160
LOC_Os01g04790 LOC_Os01g58140 LOC_Os04g47010 LOC_Os01g12610 LOC_Os03g38260 LOC_Os10g32300 LOC_Os07g41260 LOC_Os10g40390 LOC_Os11g31630 LOC_Os10g29810 LOC_Os01g55740 LOC_Os01g08020 LOC_Os01g60790 LOC_Os03g11280 LOC_Os07g46770 LOC_Os07g48570 LOC_Os03g01222 LOC_Os07g22024 LOC_Os05g03200 LOC_Os03g46810 LOC_Os04g04320 LOC_Os07g06610 LOC_Os01g37220 LOC_Os08g01930 LOC_Os06g44760
LOC_Os01g48770 LOC_Os01g54030 LOC_Os01g14550 LOC_Os03g27710 LOC_Os02g48280 LOC_Os12g22870 LOC_Os02g20880 LOC_Os11g01720 LOC_Os05g28320 LOC_Os04g58400 LOC_Os02g54720 LOC_Os01g59050 LOC_Os05g48120 LOC_Os09g32130 LOC_Os03g49240 LOC_Os11g29190 LOC_Os01g56730 LOC_Os07g19390 LOC_Os09g09010 LOC_Os01g45850 LOC_Os01g16310 LOC_Os09g09380 LOC_Os10g34570 LOC_Os04g44270 LOC_Os04g28010
LOC_Os10g08830 LOC_Os11g46180 LOC_Os08g28980 LOC_Os02g35610 LOC_Os02g58520 LOC_Os04g35650 LOC_Os03g54890 LOC_Os05g50650 LOC_Os09g09960 LOC_Os09g33790 LOC_Os10g34370 LOC_Os06g24460 LOC_Os01g09870 LOC_Os12g07940 LOC_Os11g31200 LOC_Os12g07980 LOC_Os11g36070 LOC_Os06g07660 LOC_Os06g30330 LOC_Os09g21450 LOC_Os04g25080 LOC_Os06g09210 LOC_Os12g35510 LOC_Os01g18130 LOC_Os10g28580
LOC_Os08g19930 LOC_Os12g39830 LOC_Os07g40820 LOC_Os04g44810 LOC_Os01g52390 LOC_Os01g36610 LOC_Os07g02240 LOC_Os04g31960 LOC_Os01g10060 LOC_Os10g27390 LOC_Os03g06360 LOC_Os07g03190 LOC_Os02g33850 LOC_Os07g02600 LOC_Os08g25624 LOC_Os06g07770 LOC_Os10g31760 LOC_Os04g37720 LOC_Os07g36320 LOC_Os10g38550 LOC_Os08g22840 LOC_Os09g29370 LOC_Os06g03590 LOC_Os03g01910 LOC_Os08g03990
LOC_Os01g45390 LOC_Os06g04010 LOC_Os04g20900 LOC_Os12g43290 LOC_Os03g64350 LOC_Os08g30690 LOC_Os08g10400 LOC_Os05g46430 LOC_Os06g07896 LOC_Os05g42120 LOC_Os11g03130 LOC_Os06g08740 LOC_Os10g34710 LOC_Os07g11020 LOC_Os12g18130 LOC_Os09g20840 LOC_Os01g65980 LOC_Os01g22430 LOC_Os02g52770 LOC_Os03g17560 LOC_Os03g44050 LOC_Os05g23398 LOC_Os04g50990 LOC_Os02g57330 LOC_Os04g14350
LOC_Os02g21460 LOC_Os11g07510 LOC_Os03g09150 LOC_Os03g13480 LOC_Os01g22720 LOC_Os03g25260 LOC_Os12g04160 LOC_Os09g29150 LOC_Os06g44910 LOC_Os12g12360 LOC_Os11g30780 LOC_Os05g41000 LOC_Os02g09510 LOC_Os06g48780 LOC_Os09g26760 LOC_Os02g24134 LOC_Os02g57170 LOC_Os01g64900 LOC_Os03g45350 LOC_Os11g12800 LOC_Os07g47280 LOC_Os04g50720 LOC_Os01g39136 LOC_Os11g15610 LOC_Os06g12200
LOC_Os05g24760 LOC_Os07g49150 LOC_Os10g32540 LOC_Os10g26730 LOC_Os02g50360 LOC_Os01g36860 LOC_Os06g01960 LOC_Os03g18830 LOC_Os03g05225 LOC_Os12g15250 LOC_Os02g51580 LOC_Os10g08980 LOC_Os03g63160 LOC_Os04g02480 LOC_Os04g20590 LOC_Os02g21580 LOC_Os12g08720 LOC_Os05g02560 LOC_Os09g07120 LOC_Os01g60000 LOC_Os10g40060 LOC_Os06g06900 LOC_Os11g36800 LOC_Os05g47890 LOC_Os05g04570
LOC_Os06g50154 LOC_Os03g22610 LOC_Os09g26740 LOC_Os05g05370 LOC_Os03g37030 LOC_Os07g26720 LOC_Os03g50530 LOC_Os03g53320 LOC_Os04g42870 LOC_Os10g08220 LOC_Os06g07710 LOC_Os08g06810 LOC_Os02g06830 LOC_Os05g47510 LOC_Os06g05368 LOC_Os07g13319 LOC_Os09g20600 LOC_Os07g44360 LOC_Os02g57290 LOC_Os09g10250 LOC_Os03g59560 LOC_Os09g17680 LOC_Os02g04270 LOC_Os12g41890 LOC_Os08g39174
LOC_Os06g02110 LOC_Os02g28970 LOC_Os10g01540 LOC_Os09g14950 LOC_Os02g46320 LOC_Os01g52200 LOC_Os07g32530 LOC_Os02g15610 LOC_Os03g60240 LOC_Os06g31210 LOC_Os06g18920 LOC_Os11g22760 LOC_Os01g31124 LOC_Os01g12220 LOC_Os02g05780 LOC_Os01g46090 LOC_Os05g03030 LOC_Os09g36050 LOC_Os12g14120 LOC_Os12g35710 LOC_Os05g28930 LOC_Os06g39875 LOC_Os08g06220 LOC_Os03g42720 LOC_Os03g19480
LOC_Os04g29060 LOC_Os02g37870 LOC_Os05g49230 LOC_Os04g39220 LOC_Os04g43700 LOC_Os04g11330 LOC_Os01g04900 LOC_Os05g29090 LOC_Os11g25290 LOC_Os07g39800 LOC_Os11g38630 LOC_Os03g29740 LOC_Os06g44210 LOC_Os08g06410 LOC_Os02g41980 LOC_Os02g43220 LOC_Os05g27200 LOC_Os11g07500 LOC_Os12g40560 LOC_Os12g10450 LOC_Os08g05950 LOC_Os08g27070 LOC_Os06g32340 LOC_Os12g35580 LOC_Os05g37000
LOC_Os05g05520 LOC_Os01g69900 LOC_Os07g04750 LOC_Os04g52790 LOC_Os05g36050 LOC_Os04g52570 LOC_Os07g15190 LOC_Os09g36982 LOC_Os05g47660 LOC_Os08g30830 LOC_Os02g11850 LOC_Os03g06900 LOC_Os07g14620 LOC_Os05g08460 LOC_Os01g54610 LOC_Os12g02950 LOC_Os03g25450 LOC_Os10g40070 LOC_Os05g41100 LOC_Os02g09100 LOC_Os05g50654 LOC_Os05g41570 LOC_Os02g19540 LOC_Os06g36740 LOC_Os02g01720
LOC_Os05g03510 LOC_Os10g38820 LOC_Os07g48610 LOC_Os02g56990 LOC_Os02g06754 LOC_Os06g07350 LOC_Os12g43300 LOC_Os12g09680 LOC_Os08g15600 LOC_Os09g36550 LOC_Os03g52970 LOC_Os04g25180 LOC_Os05g01860 LOC_Os01g28290 LOC_Os11g09140 LOC_Os02g11940 LOC_Os02g39170 LOC_Os04g39210 LOC_Os12g18140 LOC_Os03g49650 LOC_Os10g30270 LOC_Os01g02860 LOC_Os03g08660 LOC_Os03g61330 LOC_Os04g47900
LOC_Os01g68810 LOC_Os04g51020 LOC_Os08g25430 LOC_Os07g48300 LOC_Os06g49150 LOC_Os08g16470 LOC_Os08g34370 LOC_Os11g24210 LOC_Os09g37510 LOC_Os05g41110 LOC_Os02g20870 LOC_Os05g07000 LOC_Os09g27140 LOC_Os02g35300 LOC_Os11g07410 LOC_Os10g19850 LOC_Os03g03530 LOC_Os06g08380 LOC_Os06g11400 LOC_Os01g66870 LOC_Os05g41800 LOC_Os12g14720 LOC_Os07g06750 LOC_Os04g51320 LOC_Os12g39950
LOC_Os02g37810 LOC_Os03g26480 LOC_Os03g50380 LOC_Os08g27940 LOC_Os06g19820 LOC_Os02g32630 LOC_Os10g40920 LOC_Os08g30560 LOC_Os05g47480 LOC_Os07g15500 LOC_Os12g40550 LOC_Os12g33240 LOC_Os12g32210 LOC_Os05g38219 LOC_Os06g48280 LOC_Os06g06130 LOC_Os07g06240 LOC_Os04g33470 LOC_Os02g49610 LOC_Os09g38759 LOC_Os03g22950 LOC_Os03g16660 LOC_Os02g02860 LOC_Os04g37430 LOC_Os01g41740
LOC_Os02g42710

Targets with a motif in a conserved element (2758):
LOC_Os11g35070, LOC_Os07g45195, LOC_Os01g42710, LOC_Os04g54410, LOC_Os02g56210, LOC_Os01g09246, LOC_Os05g50840, LOC_Os10g27120, LOC_Os07g37400, LOC_Os04g35260, LOC_Os05g33050, LOC_Os03g61560, LOC_Os07g47370, LOC_Os05g11870, LOC_Os07g34740, LOC_Os12g08220, LOC_Os06g22150, LOC_Os06g11330, LOC_Os07g27780, LOC_Os05g46220, LOC_Os11g02964, LOC_Os01g68524, LOC_Os03g64060, LOC_Os04g33670, LOC_Os08g36760,
LOC_Os01g55780, LOC_Os02g44850, LOC_Os06g42210, LOC_Os03g41612, LOC_Os08g37940, LOC_Os10g28330, LOC_Os04g43690, LOC_Os11g06780, LOC_Os03g56670, LOC_Os06g02350, LOC_Os10g40780, LOC_Os03g52840, LOC_Os09g32430, LOC_Os08g29370, LOC_Os01g67910, LOC_Os06g04150, LOC_Os02g36540, LOC_Os04g14860, LOC_Os01g22990, LOC_Os03g53730, LOC_Os03g30870, LOC_Os12g34840, LOC_Os02g09880, LOC_Os01g05250, LOC_Os07g08780,
LOC_Os12g37640, LOC_Os03g39640, LOC_Os06g09840, LOC_Os11g11520, LOC_Os11g37930, LOC_Os12g31840, LOC_Os03g26070, LOC_Os08g31110, LOC_Os05g34940, LOC_Os10g29690, LOC_Os12g13900, LOC_Os10g39190, LOC_Os05g07130, LOC_Os08g38730, LOC_Os01g72220, LOC_Os04g01520, LOC_Os01g63950, LOC_Os09g24220, LOC_Os01g04600, LOC_Os04g02000, LOC_Os09g25640, LOC_Os01g53190, LOC_Os09g34130, LOC_Os01g65810, LOC_Os08g42780
